Amino acid metabolism > amino acid degradation > cysteine > cysteine desulfhydrase
Chenopodium quinoa, MapMan bin assignment (MapMan store resource 546)

Identifier: 4.6.6.3
Parent bin: Amino acid metabolism > amino acid degradation > cysteine

Genes assigned to this bin (2):
- aur62000474-ra
- aur62006816-ra
